MapMan bin: Protein homeostasis > ubiquitin-proteasome system > 26S proteasome > 19S regulatory particle > ATPase components > regulatory component RPT4
Species: Cardamine hirsuta
Database: MapMan bin assignment (PLAZA 5.0)
Identifier: 19.2.5.2.1.4
Parent bin: Protein homeostasis > ubiquitin-proteasome system > 26S proteasome > 19S regulatory particle > ATPase components

Genes assigned to this bin (2):
- CARHR180990
- CARHR036180
